Organism: Mus musculus (translated from human by orthology)

Regulation collected from pathway and interaction resources:
Ar (Androgen receptor) regulates transcription of [this gene product] [HTRIdb; PMID 20610535]

Target: Efr3a
Identifier: Q8BG67
Protein name: Protein EFR3 homolog A